A KEGG organism pathway
Organism: Rhagoletis zephyria (snowberry fruit fly) (Eukaryotes > Animals > Insects > Diptera)
The steps and any description are KEGG's general ones. This genome's genes are matched to them by orthology.

## Reaction sequence 1
1. 3-Phospho-D-glycerate <=> 3-Phosphonooxypyruvate. 3-Phospho-D-glycerate + NAD+ <=> 3-Phosphonooxypyruvate + NADH + H+ (R01513, EC 1.1.1.95). Catalysed by D-3-phosphoglycerate dehydrogenase / 2-oxoglutarate reductase: 108368203, 108377779.
2. 3-Phosphonooxypyruvate <=> O-Phospho-L-serine. O-Phospho-L-serine + 2-Oxoglutarate <=> 3-Phosphonooxypyruvate + L-Glutamate (R04173, EC 2.6.1.52). Catalysed by phosphoserine aminotransferase: 108367766, 108374813.
3. O-Phospho-L-serine => L-Serine. O-Phospho-L-serine + H2O <=> L-Serine + Orthophosphate (R00582, EC 3.1.3.3). Catalysed by phosphoserine phosphatase: 108367002, 108354298.

## Reaction sequence 2
1. Glycine + Lipoylprotein <=> [Protein]-S8-aminomethyldihydrolipoyllysine + CO2 (R03425, EC 1.4.4.2). Catalysed by glycine cleavage system P protein (glycine dehydrogenase): 108378572.
2. [Protein]-S8-aminomethyldihydrolipoyllysine + Tetrahydrofolate <=> Dihydrolipoylprotein + 5,10-Methylenetetrahydrofolate + Ammonia (R04125, EC 2.1.2.10). Catalysed by glycine cleavage system T protein (aminomethyltransferase): 108377898, LOC108380947 (108380947).
3. Dihydrolipoylprotein => Lipoylprotein. Dihydrolipoylprotein + NAD+ <=> Lipoylprotein + NADH + H+ (R03815, EC 1.8.1.4). Catalysed by dihydrolipoyl dehydrogenase: 108375054.
4. From the substrate of step 2: Glycine + Tetrahydrofolate => Ammonia + 5,10-Methylenetetrahydrofolate. Glycine + Tetrahydrofolate + NAD+ <=> 5,10-Methylenetetrahydrofolate + Ammonia + CO2 + NADH + H+ (R01221, EC 1.4.1.27). Catalysed by glycine cleavage system P protein (glycine dehydrogenase): 108378572; dihydrolipoyl dehydrogenase: 108375054; glycine cleavage system T protein (aminomethyltransferase): 108377898, LOC108380947; glycine cleavage system H protein: ppl (108382929).

## Reaction sequence 3
1. L-Serine + L-Homocysteine => L-Cystathionine. L-Serine + L-Homocysteine <=> L-Cystathionine + H2O (R01290, EC 4.2.1.22). Catalysed by cystathionine beta-synthase: LOC108379321 (108379321), 108372090, Cbs (108365861).
2. L-Cystathionine <=> L-Cysteine. L-Cystathionine + H2O <=> L-Cysteine + Ammonia + 2-Oxobutanoate (R01001, EC 4.4.1.1). Catalysed by cystathionine gamma-lyase: 108380925, 108362317, 108372873.

## Further reactions
* Glycine <=> L-Serine. 5,10-Methylenetetrahydrofolate + Glycine + H2O <=> Tetrahydrofolate + L-Serine (R00945, EC 2.1.2.1). Catalysed by glycine hydroxymethyltransferase: 108377685, 108366202, 108354826.
* L-Serine => Pyruvate. L-Serine <=> Pyruvate + Ammonia (R00220, EC 4.3.1.19). Catalysed by threonine dehydratase: LOC108379267 (108379267), LOC108370826 (108370826), LOC108370827 (108370827).
* Sarcosine => Glycine. Sarcosine + Tetrahydrofolate + Electron-transferring flavoprotein <=> Glycine + 5,10-Methylenetetrahydrofolate + Reduced electron-transferring flavoprotein (R00611, EC 1.5.8.3). Catalysed by sarcosine dehydrogenase: Sardh (108359402).
* Betaine aldehyde => Betaine. Betaine aldehyde + NAD+ + H2O <=> Betaine + NADH + 2 H+ (R02565, EC 1.2.1.8). Catalysed by aldehyde dehydrogenase family 7 member A1: 108379145, Aldh7A1 (108360324).
* Betaine aldehyde => Betaine. Betaine aldehyde + NADP+ + H2O <=> Betaine + NADPH + 2 H+ (R02566, EC 1.2.1.8). Catalysed by aldehyde dehydrogenase family 7 member A1: 108379145, Aldh7A1.
* L-Threonine <=> Glycine. L-Threonine <=> Glycine + Acetaldehyde (R00751, EC 4.1.2.48). Catalysed by threonine aldolase: 108373345.
* Glycine => Glyoxylate. Glycine + H2O + Oxygen <=> Glyoxylate + Ammonia + Hydrogen peroxide (R00366, EC 1.4.3.3). Catalysed by D-amino-acid oxidase: Daao2 (108365319).
* Glycine <=> Sarcosine. S-Adenosyl-L-methionine + Glycine <=> S-Adenosyl-L-homocysteine + Sarcosine (R00367, EC 2.1.1.20). Catalysed by glycine N-methyltransferase: Gnmt (108378670).
* Glycine <=> L-2-Amino-3-oxobutanoic acid. Acetyl-CoA + Glycine <=> CoA + L-2-Amino-3-oxobutanoic acid (R00371, EC 2.3.1.29). Catalysed by glycine C-acetyltransferase: 108377964, Gcat (108374655).
* Aminoacetone => Methylglyoxal. Aminoacetone + H2O + Oxygen <=> Methylglyoxal + Ammonia + Hydrogen peroxide (R02529, EC 1.4.3.4). Catalysed by monoamine oxidase: 108371695, 108366013.
* Glycine <=> Glyoxylate. Glycine + 2-Oxoglutarate <=> Glyoxylate + L-Glutamate (R00372, EC 2.6.1.44). Catalysed by alanine-glyoxylate transaminase / (R)-3-amino-2-methylpropionate-pyruvate transaminase: 108379209, 108373719; alanine-glyoxylate transaminase / serine-glyoxylate transaminase / serine-pyruvate transaminase: Agxt (108369290).
* Glycine => 5-Aminolevulinate. Succinyl-CoA + Glycine <=> 5-Aminolevulinate + CoA + CO2 (R00830, EC 2.3.1.37). Catalysed by 5-aminolevulinate synthase: 108369660, Alas (108359265).
* Glycine <=> L-Allothreonine. L-Allothreonine <=> Glycine + Acetaldehyde (R06171, EC 4.1.2.48). Catalysed by threonine aldolase: 108373345.
* L-Threonine => 2-Oxobutanoate. L-Threonine <=> 2-Oxobutanoate + Ammonia (R00996, EC 4.3.1.19). Catalysed by threonine dehydratase: LOC108379267, LOC108370826, LOC108370827.
* L-Threonine => L-2-Amino-3-oxobutanoic acid. L-Threonine + NAD+ <=> L-2-Amino-3-oxobutanoic acid + NADH + H+ (R01465, EC 1.1.1.103). Catalysed by threonine 3-dehydrogenase: Tdh (108360415), 108382614.
* L-Serine <=> Hydroxypyruvate. L-Serine + Pyruvate <=> Hydroxypyruvate + L-Alanine (R00585, EC 2.6.1.51). Catalysed by alanine-glyoxylate transaminase / serine-glyoxylate transaminase / serine-pyruvate transaminase: Agxt.
* L-Serine <=> Glycine. L-Serine + Glyoxylate <=> Hydroxypyruvate + Glycine (R00588, EC 2.6.1.45). Catalysed by alanine-glyoxylate transaminase / serine-glyoxylate transaminase / serine-pyruvate transaminase: Agxt.
* L-Serine => L-Cysteine. L-Serine + Hydrogen sulfide <=> L-Cysteine + H2O (R00891, EC 4.2.1.22). Catalysed by cystathionine beta-synthase: LOC108379321, 108372090, Cbs.
* D-Glycerate <=> Hydroxypyruvate. D-Glycerate + NAD+ <=> Hydroxypyruvate + NADH + H+ (R01388, EC 1.1.1.81). Catalysed by glyoxylate/hydroxypyruvate reductase: 108379259, LOC108358911 (108358911).
* D-Glycerate <=> Hydroxypyruvate. D-Glycerate + NADP+ <=> Hydroxypyruvate + NADPH + H+ (R01392, EC 1.1.1.79, 1.1.1.81). Catalysed by glyoxylate/hydroxypyruvate reductase: 108379259, LOC108358911.
* D-Glycerate => 2-Phospho-D-glycerate. D-Glycerate + ATP <=> 2-Phospho-D-glycerate + ADP (R08572, EC 2.7.1.165). Catalysed by glycerate 2-kinase: 108377794, 108381152.
* 2-Phospho-D-glycerate <=> 3-Phospho-D-glycerate (R01518, EC 5.4.2.11, 5.4.2.12). Catalysed by 2,3-bisphosphoglycerate-dependent phosphoglycerate mutase: LOC108372502 (108372502), LOC108372505 (108372505), LOC108355403 (108355403); 2,3-bisphosphoglycerate-independent phosphoglycerate mutase: 108374675.

The pathway described above: Glycine, serine and threonine metabolism - Rhagoletis zephyria (snowberry fruit fly)
KEGG pathway rze00260
Class: Metabolism > Amino acid metabolism

Serine is derived from 3-phospho-D-glycerate, an intermediate of glycolysis, and glycine is derived from serine. Threonine is an essential amino acid, which animals cannot synthesize. In bacteria and plants, threonine is derived from aspartate.

## Modules complete in this genome
* Serine biosynthesis, glycerate-3P => serine (M00020)
* Cysteine biosynthesis, homocysteine + serine => cysteine (M00338)
* Glycine cleavage system (M00621)
